# Mismatch repair - Neophocaena asiaeorientalis asiaeorientalis (Yangtze finless porpoise)
KEGG pathway nasi03430
Organism: Neophocaena asiaeorientalis asiaeorientalis (Yangtze finless porpoise) (Eukaryotes > Animals > Mammals > Artiodactyla)
Projected from a reference pathway through KEGG orthologs, so not all of it need apply to this organism.
Class: Genetic Information Processing > Replication and repair

[Genes]
POLD1 (112415473): DNA polymerase delta subunit 1 [K02327; EC 2.7.7.7]
POLD2 (112401631): DNA polymerase delta subunit 2 [K02328]
SSBP1 (112408485): single-strand DNA-binding protein [K03111]
POLD3 (112411101): DNA polymerase delta subunit 3 [K03504]
POLD4 (112402046): DNA polymerase delta subunit 4 [K03505]
PCNA (112412540): LOW QUALITY PROTEIN: proliferating cell nuclear antigen [K04802]
RPA1 (112394485): replication protein A 70 kDa DNA-binding subunit [K07466]
MLH1 (112407000): DNA mismatch repair protein MLH1 [K08734]
MSH2 (112405258): DNA mismatch repair protein MSH2 [K08735]
MSH3 (112406740): DNA mismatch repair protein MSH3 [K08736]
MSH6 (112405251): DNA mismatch repair protein MSH6 [K08737]
MLH3 (112394822): DNA mismatch repair protein MLH3 [K08739]
RPA2 (112414423): replication factor A2 [K10739]
RPA3 (112414503): replication factor A3 [K10740]
RPA4 (112410539): replication factor A4 [K10741]
EXO1 (112396683): exonuclease 1 [K10746; EC 3.1.-.-]
LIG1 (112415616): DNA ligase 1 [K10747; EC 6.5.1.1, 6.5.1.6, 6.5.1.7]
RFC1 (112390682): replication factor C subunit 1 [K10754]
RFC2 (112401128): replication factor C subunit 2/4 [K10755]
RFC4 (112415024): replication factor C subunit 2/4 [K10755]
RFC3 (112406572): replication factor C subunit 3/5 [K10756]
RFC5 (112408745): replication factor C subunit 3/5 [K10756]
PMS2 (112399887): DNA mismatch repair protein PMS2 [K10858]
